Pathway: Synaptic vesicle cycle - Heterocephalus glaber (naked mole-rat)
KEGG pathway hgl04721
Organism: Heterocephalus glaber (naked mole-rat) (Eukaryotes > Animals > Mammals > Rodents)
Projected from a reference pathway through KEGG orthologs, so not all of it need apply to this organism.
Class: Organismal Systems > Nervous system

Communication between neurons is mediated by the release of neurotransmitter from synaptic vesicles (SVs). At the nerve terminal, SVs cycle through repetitive episodes of exocytosis and endocytosis. SVs are filled with neurotransmitters by active transport. The loaded SVs are then docked at a specialized region of the presynaptic plasma membrane known as the active zone, where they undergo a priming reaction. Upon arrival of an action potential, Ca2+ enters through voltage-gated channels and neurotransmitter is released by exocytosis, usually in less than a millisecond. After fusion, the vesicle is retrieved by endocytosis and reloaded for another round of exocytosis.

Interactions and regulation (reference wiring, genes placed by orthology):
Clta group (Clta, Cltb, Cltcl1, Cltc) binds Ap2a1 group (Ap2a1, Ap2a2, Ap2b1, Ap2m1, Ap2s1).
Rab3a binds Rims1.
Stxbp1 binds Stx1a group (Stx1a, Stx3, Stx1b, Stx2).
Stx1a group binds Snap25.
Vamp2 binds Stx1a group.
Calcium cation binds Syt1.
Stx1a group binds Vamp2.

Genes:
Dnm1 (101699561): dynamin 1 [K01528; EC 3.6.5.5]
Dnm3 (101700676): dynamin 3 [K01528; EC 3.6.5.5]
Atp6v1h (101710987): ATPase H+ transporting V1 subunit H [K02144]
Atp6v1a (101717344): ATPase H+ transporting V1 subunit A [K02145; EC 7.1.2.2]
Atp6v0d2 (101696829): ATPase H+ transporting V0 subunit d2 [K02146]
Atp6v0d1 (101711869): ATPase H+ transporting V0 subunit d1 [K02146]
Atp6v1b2 (101704199): ATPase H+ transporting V1 subunit B2 [K02147]
Atp6v1b1 (101720999): ATPase H+ transporting V1 subunit B1 [K02147]
Atp6v1c1 (101721955): ATPase H+ transporting V1 subunit C1 [K02148]
Atp6v1c2 (101726403): ATPase H+ transporting V1 subunit C2 [K02148]
Atp6v1d (101723759): ATPase H+ transporting V1 subunit D [K02149]
Atp6v1e1 (101713169): ATPase H+ transporting V1 subunit E1 [K02150]
Atp6v1e2 (101715155): ATPase H+ transporting V1 subunit E2 [K02150]
Atp6v1f (101714218): ATPase H+ transporting V1 subunit F [K02151]
Atp6v1g3 (101710875): ATPase H+ transporting V1 subunit G3 [K02152]
Atp6v1g2 (101720978): ATPase H+ transporting V1 subunit G2 [K02152]
Atp6v1g1 (101722194): ATPase H+ transporting V1 subunit G1 [K02152]
Atp6v0e2 (101723774): ATPase H+ transporting V0 subunit e2 [K02153]
Atp6v0e1 (101726308): ATPase H+ transporting V0 subunit e1 [K02153]
Atp6v0a2 (101700877): ATPase H+ transporting V0 subunit a2 [K02154]
Atp6v0a1 (101718747): ATPase H+ transporting V0 subunit a1 [K02154]
Atp6v0a4 (101719254): ATPase H+ transporting V0 subunit a4 [K02154]
Tcirg1 (101720677): T-cell immune regulator 1, ATPase H+ transporting V0 subunit a3 [K02154]
101700782: V-type proton ATPase 16 kDa proteolipid subunit-like [K02155]
Atp6v0c (101709243): ATPase H+ transporting V0 subunit c [K02155]
Atp6v0b (101718458): ATPase H+ transporting V0 subunit b [K03661]
Cacna1a (101725815): calcium voltage-gated channel subunit alpha1 A [K04344]
Stx1a (101701572): syntaxin 1A [K04560]
Clta (101707717): clathrin light chain A [K04644]
Cltb (101713269): clathrin light chain B [K04645]
Cltcl1 (101708690): clathrin heavy chain like 1 [K04646]
Cltc (101720552): clathrin heavy chain [K04646]
Cacna1b (101697609): calcium voltage-gated channel subunit alpha1 B [K04849]
Slc6a1 (101716075): solute carrier family 6 member 1 [K05034]
Slc6a2 (101716834): solute carrier family 6 (neurotransmitter transporter, noradrenalin) member 2 [K05035]
Slc6a3 (101709245): solute carrier family 6 (neurotransmitter transporter, dopamine) member 3 [K05036]
Slc6a4 (101705584): solute carrier family 6 member 4 [K05037]
Slc6a9 (101720312): solute carrier family 6 (neurotransmitter transporter, glycine) member 5/9 [K05038]
Slc6a5 (101725677): solute carrier family 6 (neurotransmitter transporter, glycine) member 5/9 [K05038]
Slc6a7 (101721872): solute carrier family 6 (neurotransmitter transporter, L-proline) member 7 [K05040]
Slc6a11 (101716874): solute carrier family 6 member 11 [K05044]
Slc6a12 (101725721): solute carrier family 6 member 12 [K05045]
Slc6a13 (101697408): solute carrier family 6 member 13 [K05046]
Slc1a1 (101713753): solute carrier family 1 (neuronal/epithelial high affinity glutamate transporter), member 1 [K05612]
Slc1a2 (101701278): solute carrier family 1 (glial high affinity glutamate transporter), member 2 [K05613]
Slc1a3 (101703725): solute carrier family 1 member 3 [K05614]
Slc1a6 (101718705): solute carrier family 1 (high affinity glutamate/aspartate transporter), member 6 [K05617]
Slc1a7 (101703591): solute carrier family 1 (glutamate transporter), member 7 [K05618]
Nsf (101723819): N-ethylmaleimide sensitive factor, vesicle fusing ATPase [K06027; EC 3.6.4.6]
Rab3a (101720450): RAB3A, member RAS oncogene family [K07882]
Slc18a1 (101703356): solute carrier family 18 member A1 [K08155]
Slc18a2 (101725597): solute carrier family 18 member A2 [K08155]
Stx3 (101705394): syntaxin 3 [K08486]
Stx1b (101707042): syntaxin 1B [K08486]
Stx2 (101710896): syntaxin 2 [K08486]
Ap2a1 (101715441): adaptor related protein complex 2 alpha 1 subunit [K11824]
Ap2a2 (101719967): adaptor related protein complex 2 alpha 2 subunit [K11824]
Ap2b1 (101709272): adaptor related protein complex 2 beta 1 subunit [K11825]
Ap2m1 (101716647): adaptor related protein complex 2 mu 1 subunit [K11826]
Ap2s1 (101719710): adaptor related protein complex 2 sigma 1 subunit [K11827]
Slc17a6 (101697739): MFS transporter, ACS family, solute carrier family 17 (sodium-dependent inorganic phosphate cotransporter), member 6/7/8 [K12302]
Slc17a7 (101701355): MFS transporter, ACS family, solute carrier family 17 (sodium-dependent inorganic phosphate cotransporter), member 6/7/8 [K12302]
Slc17a8 (101716472): MFS transporter, ACS family, solute carrier family 17 (sodium-dependent inorganic phosphate cotransporter), member 6/7/8 [K12302]
Vamp2 (101711585): vesicle associated membrane protein 2 [K13504]
Slc18a3 (101711570): MFS transporter, DHA1 family, solute carrier family 18 (vesicular acetylcholine transporter), member A3 [K14636]
Slc32a1 (101725145): solute carrier family 32 member 1 [K15015]
Syt1 (101701697): synaptotagmin 1 [K15290]
Rims1 (101706220): regulating synaptic membrane exocytosis 1 [K15291]
Stxbp1 (101726395): syntaxin binding protein 1 [K15292]
Unc13a (101710593): unc-13 homolog A [K15293]
Unc13b (101717680): unc-13 homolog B [K15293]
Unc13c (101722108): unc-13 homolog C [K15293]
Cplx1 (101702175): complexin 1 [K15294]
Cplx2 (101717793): complexin 2 [K15294]
Cplx3 (101711050): complexin 3 [K15295]
Cplx4 (101723052): complexin 4 [K15295]
Napa (101708063): NSF attachment protein alpha [K15296]
Snap25 (101698805): synaptosome associated protein 25 [K18211]
Dnm2 (101696596): dynamin 2 [K23484; EC 3.6.5.5]
